External stimuli response > virus > tobamovirus multiplication
Pisum sativum, MapMan bin assignment (PLAZA 5.0)

Identifier: 26.11.2
Parent bin: External stimuli response > virus
Child terms with annotated genes: External stimuli response > virus > tobamovirus multiplication > replication host factor (TOM1) (5); External stimuli response > virus > tobamovirus multiplication > replication host factor (TOM2A) (2); External stimuli response > virus > tobamovirus multiplication > replication host factor (TOM2B) (1); External stimuli response > virus > tobamovirus multiplication > small GTPase (ARL8) (2)

External stimuli response > virus > tobamovirus multiplication > replication host factor (TOM1) (5):
Psat1g181880, Psat4g007240, Psat6g095600, Psat7g087360, Psat7g099160

External stimuli response > virus > tobamovirus multiplication > replication host factor (TOM2A) (2):
- Psat2g174040
- Psat4g078280

External stimuli response > virus > tobamovirus multiplication > replication host factor (TOM2B) (1):
Psat1g009440

External stimuli response > virus > tobamovirus multiplication > small GTPase (ARL8) (2):
Psat2g171640, Psat2g046720
